# Galactose metabolism - Carcharhinus amblyrhynchos (grey reef shark)
KEGG pathway camb00052
Organism: Carcharhinus amblyrhynchos (grey reef shark)
The steps and any description are KEGG's general ones. This genome's genes are matched to them by orthology.
Only part of this genome's gene assignments is listed here.
Class: Metabolism > Carbohydrate metabolism

[Reactions]
- UDP-alpha-D-galactose <=> UDP-glucose. UDP-glucose <=> UDP-alpha-D-galactose (R00291, EC 5.1.3.2). Catalysed by UDP-glucose 4-epimerase: gale (145357767).
- alpha-D-Glucose <=> alpha-D-Glucose 6-phosphate. ATP + alpha-D-Glucose <=> ADP + alpha-D-Glucose 6-phosphate (R01786, EC 2.7.1.1). Catalysed by hexokinase: hk1 (145354282), hk2 (145361290).
- D-Glucose 1-phosphate <=> alpha-D-Glucose 6-phosphate (R00959, EC 5.4.2.2). Catalysed by phosphoglucomutase: pgm1 (145347797).
